Cdk1
Organism: Mus musculus (translated from human by orthology)
Modification: phosphorylation
Evidence: text mining, prediction, high-throughput screens or automatic expansion of pathway diagrams; not curated as such by hand; the effect may be indirect
Protein name: Cyclin-dependent kinase 1

Proteins and sites reported downstream:
- Adcy6: Ser53 [KEA; PMID 17570479]
- Akt1s1: Ser213 [KEA; PMID 17570479]
- Aqp2: Ser261 [Sparser; PMID 30941057]
- Arhgef12: Ser341 [KEA; PMID 17570479]
- Asph: Ser29 [KEA; PMID 17570479]
- Atf2: Thr51 [REACH, RLIMS-P; PMID 25545367]; Thr53 [REACH; PMID 25545367]; Thr73 [REACH; PMID 25545367]
- Atf7: Thr53 [REACH; PMID 25545367]
- Atn1: Ser34 [KEA; PMID 17570479]
- Bad: Ser112 [REACH, Sparser; PMID 12049737]; Ser136 [REACH, Sparser; PMID 12049737]
- Bag3: Ser382 [KEA; PMID 17570479]
- Bcl2: Ser70 [REACH, RLIMS-P, Sparser; PMID 24097825, 24677263, 27231850]
- Bcl2l11: Ser55 [KEA; PMID 17570479]; Thr56 [KEA; PMID 17570479]; Thr112 [KEA; PMID 17570479]; Ser114 [KEA; PMID 17570479]
- Bcl7c: Ser126 [KEA; PMID 17570479]
- Bclaf1: Ser221 [KEA; PMID 17570479]; Ser222 [KEA; PMID 17570479]; Ser759 [KEA; PMID 17570479]; Ser760 [KEA; PMID 17570479]
- Bcr: Ser463 [KEA; PMID 17570479]; Ser465 [KEA; PMID 17570479]
- Bin1: Ser298 [KEA; PMID 17570479]; Ser304 [KEA; PMID 17570479]
- Blm: Ser1301 [KEA; PMID 17570479]
- Btg1: Ser159 [Sparser; PMID 10564823]
- Bub1: Ser447 [REACH, Sparser; PMID 28072388, 29868582, 30674583]; Thr449 [Sparser; PMID 28072388]
- Cacnb4: Thr377 [KEA; PMID 17570479]; Ser474 [KEA; PMID 17570479]
- Cacng2: Ser253 [KEA; PMID 17570479]
- Casp2: Ser157 [REACH, Sparser; PMID 22980457]; Ser164 [REACH, Sparser; PMID 22980457]; Ser340 [REACH, Sparser; PMID 22980457, 33011746]
- Cbfa2t2: Ser24 [KEA; PMID 17570479]
- Ccnf: Ser704 [REACH; PMID 30257202]
- Ccnt2: Ser477 [KEA; PMID 17570479]
- Cdc20: Thr70 [KEA, REACH, Sparser; PMID 17570479, 26912231]
- Cdc25a: Ser322 [REACH, RLIMS-P; PMID 17172867, 21379580, 34363019]
- Cdc25c: Ser288 [Sparser; PMID 19350548]
- Cdc27: Ser291 [KEA; PMID 17570479]
- Cdc5l: Thr396 [KEA; PMID 17570479]
- Cdca8: Thr106 [RLIMS-P; PMID 17241471]
- Cdk1: Thr14 [REACH, RLIMS-P, Sparser; PMID 19471205, 22200613, 22580740, 31837068]; Thr161 [REACH; PMID 22200613, 23397083]; Ser277 [REACH; PMID 30154935]
- Cdk13: Ser368 [KEA; PMID 17570479]
- Cdk16: Ser95 [KEA; PMID 17570479]
- Cebpb: Ser183 [KEA; PMID 17570479]
- Cenpt: Thr195 [RLIMS-P; PMID 28012276]
- Cep43: Ser160 [KEA; PMID 17570479]
- Chaf1b: Ser436 [KEA; PMID 17570479]
- Chek2: Thr387 [KEA; PMID 17570479]
- Cnot4: Ser298 [KEA; PMID 17570479]; Ser301 [KEA; PMID 17570479]
- Coasy: Ser177 [KEA; PMID 17570479]
- Crkl: Ser107 [KEA; PMID 17570479]
- Cryaa: Ser45 [KEA; PMID 17570479]
- Ctdspl2: Thr86 [REACH; PMID 34813892]; Ser104 [REACH; PMID 34813892]; Ser134 [REACH; PMID 34813892]
- Ctps1: Ser575 [KEA; PMID 17570479]
- Ctr9: Ser1070 [KEA; PMID 17570479]
- Cttn: Thr401 [KEA; PMID 17570479]
- Cxadr: Ser332 [KEA; PMID 17570479]
- Dbn1: Ser141 [KEA; PMID 17570479]
- Dcx: Ser306 [KEA; PMID 17570479]; Ser306 [KEA; PMID 17570479]
- Ddit3: Ser81 [KEA; PMID 17570479]; Ser84 [KEA; PMID 17570479]
- Ddx23: Ser14 [KEA; PMID 17570479]
- Ddx42: Ser96 [KEA; PMID 17570479]
- Des: Ser6 [REACH, Sparser; PMID 27565725]
- Dhx29: Ser198 [KEA; PMID 17570479]
- Dido1: Ser522 [KEA; PMID 17570479]; Ser1035 [KEA; PMID 17570479]
- Dnm1: Ser778 [KEA; PMID 17570479]; Thr780 [KEA; PMID 17570479]
- Dnm1l: Ser535 [REACH, Sparser; PMID 17301055, 20824657, 25479550, 27726420, 33028809]; Ser548 [REACH, Sparser; PMID 17301055, 20824657, 25479550, 27726420, 33028809]; Ser572 [REACH, Sparser; PMID 17301055, 20824657, 25479550, 27726420, 33028809]; Ser578 [REACH, Sparser; PMID 17301055, 20824657, 25479550, 27726420, 33028809]
- Dpysl2: Thr514 [KEA; PMID 17570479]
- Dusp1: Ser359 [KEA; PMID 17570479]; Ser364 [KEA; PMID 17570479]
- Dync1li1: Ser207 [KEA; PMID 17570479]; Ser405 [KEA; PMID 17570479]
- Eef2: Ser360 [REACH; PMID 24958351]
- Eif2d: Ser184 [KEA; PMID 17570479]
- Eif4ebp1: Thr35 [KEA; PMID 17570479]; Thr36 [REACH; PMID 27402756, 30931929]; Thr44 [KEA; PMID 17570479]; Thr45 [REACH; PMID 30931929]; Ser64 [REACH, Sparser; PMID 29411912, 30931929]
- Elf1: Ser168 [KEA; PMID 17570479]
- Emsy: Ser1213 [KEA; PMID 17570479]
- Ep400: Ser735 [KEA; PMID 17570479]
- Epb41l1: Thr475 [KEA; PMID 17570479]; Thr549 [KEA; PMID 17570479]; Thr550 [KEA; PMID 17570479]
- Epb41l2: Ser492 [KEA; PMID 17570479]
- Eps15: Ser562 [KEA; PMID 17570479]
- Erbin: Ser854 [KEA; PMID 17570479]; Ser858 [KEA; PMID 17570479]
- Esr1: Ser122 [KEA; PMID 17570479]
- Evpl: Ser2026 [KEA; PMID 17570479]
- Exo1: Ser589 [KEA; PMID 17570479]; Ser598 [KEA; PMID 17570479]
- Ezh2: Ser21 [REACH, Sparser; PMID 25431950, 33593912]
- Fadd: Ser191 [KEA; PMID 17570479]
- Fip1l1: Ser235 [KEA; PMID 17570479]; Ser261 [KEA; PMID 17570479]
- Fosl2: Ser230 [KEA; PMID 17570479]
- Gbf1: Ser1786 [KEA; PMID 17570479]
- Gfap: Thr7 [REACH; PMID 1379174]; Ser12 [REACH; PMID 1379174]; Ser15 [REACH; PMID 1379174]
- Grin2a: Ser917 [KEA; PMID 17570479]
- Grm5: Ser135 [KEA; PMID 17570479]
- Gys1: Ser645 [KEA; PMID 17570479]; Ser652 [KEA; PMID 17570479]
- Helb: Ser942 [KEA; PMID 17570479]
- Hnrnpd: Ser83 [KEA; PMID 17570479]
- Hnrnpk: Ser284 [KEA; PMID 17570479]
- Hnrnpul1: Ser719 [KEA; PMID 17570479]; Ser721 [KEA; PMID 17570479]
- Hspb8: Ser87 [KEA; PMID 17570479]
- Id2: Ser5 [KEA; PMID 17570479]
- Ifnar2: Ser403 [KEA; PMID 17570479]
- Ikbkb: Ser672 [KEA; PMID 17570479]
- Irs1: Ser340 [KEA; PMID 17570479]; Ser526 [KEA; PMID 17570479]
- Irs2: Ser385 [KEA; PMID 17570479]; Ser1089 [KEA; PMID 17570479]
- Isl2: Ser157 [KEA; PMID 17570479]
- Jund: Ser253 [KEA; PMID 17570479]
- Kat7: Ser57 [REACH; PMID 33014433]; Ser59 [REACH; PMID 33014433]
- Kdm4b: Ser619 [KEA; PMID 17570479]
- Kdm5a: Ser1331 [KEA; PMID 17570479]
- Kdm6a: Ser818 [KEA; PMID 17570479]
- Kif11: Ser1035 [Sparser; PMID 33397492]
- Kif18a: Ser674 [Sparser; PMID 25281536]; Ser684 [Sparser; PMID 25281536]
- Kif1b: Ser1454 [KEA; PMID 17570479]
- Kif4: Ser1186 [REACH, Sparser; PMID 30576375]
- Kmt2a: Ser2152 [KEA; PMID 17570479]; Ser3510 [KEA; PMID 17570479]; Ser3511 [KEA; PMID 17570479]
- Lat: Ser87 [KEA; PMID 17570479]
- Lats2: Thr349 [REACH, Sparser]; Ser362 [REACH]
- Lbr: Ser80 [KEA; PMID 17570479]
- Lcp2: Ser207 [KEA; PMID 17570479]
- Lef1: Thr157 [KEA; PMID 17570479]; Ser167 [KEA; PMID 17570479]
- Lmnb1: Thr21 [KEA; PMID 17570479]
- Map1b: Ser1255 [KEA; PMID 17570479]; Ser1789 [KEA; PMID 17570479]
- Map2k1: Ser218 [Reactome]; Ser222 [Reactome]
- Map4k4: Ser621 [KEA; PMID 17570479]
- Mapk10: Thr221 [KEA; PMID 17570479]
- Mapk8: Thr183 [KEA; PMID 17570479]
- Mapk8ip1: Ser14 [KEA; PMID 17570479]; Ser337 [KEA; PMID 17570479]
- Mapkapk2: Thr320 [KEA; PMID 17570479]
- Mapt: Ser490 [REACH; PMID 11086171]; Ser491 [REACH; PMID 11086171]; Ser688 [REACH; PMID 11086171]; Ser714 [REACH; PMID 11086171]
- Marcks: Ser26 [KEA; PMID 17570479]
- Mcl1: Ser102 [REACH, Sparser; PMID 24814761]; Ser140 [REACH, Sparser; PMID 24814761]; Thr144 [RLIMS-P; PMID 27738316]; Ser159 [REACH, Sparser; PMID 24814761]
- Med1: Thr805 [KEA; PMID 17570479]
- Mef2a: Ser406 [KEA; PMID 17570479]
- Mis18bp1: Ser109 [REACH, Sparser; PMID 28059702]
- Mybbp1a: Ser1164 [KEA; PMID 17570479]
- Mybl2: Thr490 [KEA; PMID 17570479]
- Myc: Thr58 [KEA; PMID 17570479]; Ser62 [Sparser; PMID 16139224]
- Mycn: Ser62 [REACH, Sparser; PMID 33628735]
- NP+001103735: Ser794 [REACH, RLIMS-P; PMID 27631493]
- Nbn: Ser433 [REACH; PMID 23181949]
- Nck2: Ser90 [KEA; PMID 17570479]
- Ncoa1: Ser395 [KEA; PMID 17570479]; Ser517 [KEA; PMID 17570479]
- Ndel1: Ser231 [REACH; PMID 18809722]; Ser251 [REACH; PMID 24785679]
- Nefh: Ser61 [KEA; PMID 17570479]
- Neurod1: Ser274 [KEA; PMID 17570479]
- Nf1: Ser866 [KEA; PMID 17570479]; Ser2517 [KEA; PMID 17570479]
- Nfatc2: Ser270 [KEA; PMID 17570479]; Ser276 [KEA; PMID 17570479]
- Nfatc3: Ser207 [KEA; PMID 17570479]
- Nfib: Ser295 [KEA; PMID 17570479]
- Nfrkb: Ser226 [KEA; PMID 17570479]; Ser228 [KEA; PMID 17570479]; Ser376 [KEA; PMID 17570479]; Ser1288 [KEA; PMID 17570479]
- Notch2: Thr1809 [KEA; PMID 17570479]
- Npm1: Ser4 [REACH, RLIMS-P; PMID 27619510]
- Nr5a1: Ser203 [KEA; PMID 17570479]
- Nup214: Ser430 [KEA; PMID 17570479]; Thr437 [KEA; PMID 17570479]
- Nup98: Ser608 [Sparser; PMID 25247763]
- Osbpl11: Ser186 [KEA; PMID 17570479]
- Pak5: Ser104 [KEA; PMID 17570479]
- Pak6: Ser165 [KEA; PMID 17570479]; Thr565 [KEA; PMID 17570479]
- Pard3: Ser383 [KEA; PMID 17570479]
- Pbk: Thr23 [Sparser; PMID 28780319]; Ser31 [Sparser; PMID 28780319]; Ser58 [Sparser; PMID 28780319]
- Pcdh1: Ser940 [KEA; PMID 17570479]
- Pcyt1a: Ser319 [KEA; PMID 17570479]; Ser323 [KEA; PMID 17570479]; Ser331 [KEA; PMID 17570479]; Ser347 [KEA; PMID 17570479]
- Phactr1: Thr104 [KEA; PMID 17570479]
- Phc3: Ser261 [KEA; PMID 17570479]; Thr607 [KEA; PMID 17570479]
- Phf12: Thr879 [KEA; PMID 17570479]
- Plec: Ser4620 [KEA; PMID 17570479]
- Pnisr: Ser211 [KEA; PMID 17570479]; Ser311 [KEA; PMID 17570479]; Ser313 [KEA; PMID 17570479]
- Pogz: Ser1334 [KEA; PMID 17570479]
- Polr2a: Ser1896 [KEA; PMID 17570479]
- Pou2f1: Ser451 [KEA; PMID 17570479]
- Ppargc1a: Thr298 [KEA; PMID 17570479]
- Ppfia1: Ser750 [KEA; PMID 17570479]
- Ppp1r1a: Thr35 [KEA; PMID 17570479]
- Ppp4r2: Ser159 [KEA; PMID 17570479]
- Prdm2: Ser638 [KEA; PMID 17570479]
- Prkab1: Ser181 [KEA; PMID 17570479]
- Ptbp2: Ser27 [KEA; PMID 17570479]; Ser308 [KEA; PMID 17570479]
- Ranbp2: Ser788 [KEA; PMID 17570479]
- Rbbp6: Ser517 [KEA; PMID 17570479]; Ser773 [KEA; PMID 17570479]
- Rere: Ser613 [KEA; PMID 17570479]
- Rprd1b: Ser166 [KEA; PMID 17570479]
- Rps6ka3: Ser369 [KEA; PMID 17570479]
- Rps6ka4: Thr568 [KEA; PMID 17570479]
- Rps6kb1: Thr412 [Sparser; PMID 32605021]; Thr470 [KEA; PMID 17570479]
- Rxra: Ser22 [NCI-PID; PMID 10383391, 12032153]; Thr87 [KEA; PMID 17570479]
- Sf3b1: Thr354 [KEA; PMID 17570479]
- Sfswap: Ser831 [KEA; PMID 17570479]
- Sgta: Thr305 [KEA; PMID 17570479]
- Sirt1: Ser46 [KEA; PMID 17570479]
- Skic2: Ser242 [KEA; PMID 17570479]
- Slc9a1: Ser730 [KEA; PMID 17570479]
- Smarcad1: Ser34 [KEA; PMID 17570479]
- Smarcc1: Ser327 [KEA; PMID 17570479]; Thr334 [KEA; PMID 17570479]
- Smarcc2: Ser283 [KEA; PMID 17570479]; Ser302 [KEA; PMID 17570479]; Ser304 [KEA; PMID 17570479]
- Snap91: Ser313 [KEA; PMID 17570479]
- Snrnp70: Ser226 [KEA; PMID 17570479]
- Snta1: Ser187 [KEA; PMID 17570479]; Ser194 [KEA; PMID 17570479]
- Snw1: Ser232 [KEA; PMID 17570479]
- Son: Ser1769 [KEA; PMID 17570479]; Ser1794 [KEA; PMID 17570479]; Ser2014 [KEA; PMID 17570479]; Ser2031 [KEA; PMID 17570479]
- Sos1: Ser1082 [KEA; PMID 17570479]
- Spast: Ser101 [KEA; PMID 17570479]
- Spen: Ser758 [KEA; PMID 17570479]; Ser762 [KEA; PMID 17570479]; Ser2128 [KEA; PMID 17570479]
- Sptbn1: Ser2163 [KEA; PMID 17570479]; Ser2164 [KEA; PMID 17570479]
- Src: Tyr529 [REACH; PMID 21442024]; Tyr535 [REACH; PMID 21442024]
- Srrm1: Ser387 [KEA; PMID 17570479]; Ser391 [KEA; PMID 17570479]; Ser400 [KEA; PMID 17570479]; Thr404 [KEA; PMID 17570479]; Ser530 [KEA; PMID 17570479]; Ser539 [KEA; PMID 17570479]; Ser561 [KEA; PMID 17570479]; Ser563 [KEA; PMID 17570479]; Ser572 [KEA; PMID 17570479]; Ser574 [KEA; PMID 17570479]; Ser591 [KEA; PMID 17570479]; Thr593 [KEA; PMID 17570479]; Thr600 [KEA; PMID 17570479]; Ser602 [KEA; PMID 17570479]; Ser624 [KEA; PMID 17570479]; Ser626 [KEA; PMID 17570479]; Ser635 [KEA; PMID 17570479]; Ser645 [KEA; PMID 17570479]; Ser647 [KEA; PMID 17570479]; Ser694 [KEA; PMID 17570479]; Ser753 [KEA; PMID 17570479]; Ser769 [KEA; PMID 17570479]; Ser781 [KEA; PMID 17570479]; Ser797 [KEA; PMID 17570479]; Ser810 [KEA; PMID 17570479]; Ser822 [KEA; PMID 17570479]; Ser832 [KEA; PMID 17570479]; Ser836 [KEA; PMID 17570479]; Ser838 [KEA; PMID 17570479]
- Srrm1+VAR+S768T: Ser781 [KEA; PMID 17570479]; Ser797 [KEA; PMID 17570479]
- Srrt: Thr543 [KEA; PMID 17570479]
- Srsf5: Ser230 [KEA; PMID 17570479]
- Srsf9: Ser212 [KEA; PMID 17570479]
- Stat1: Tyr701 [REACH; PMID 32209571]
- Stim1: Ser486 [Sparser; PMID 22298426]
- Stmn2: Ser65 [KEA; PMID 17570479]
- Stub1: Ser20 [KEA; PMID 17570479]; Ser24 [KEA; PMID 17570479]
- Suv39h1: Ser391 [REACH; PMID 24728993]
- Syn1: Ser39 [KEA; PMID 17570479]; Ser62 [KEA; PMID 17570479]; Ser510 [KEA; PMID 17570479]
- Taf2: Ser1099 [KEA; PMID 17570479]
- Taf3: Ser229 [KEA; PMID 17570479]; Ser297 [KEA; PMID 17570479]
- Tcf20: Thr1699 [KEA; PMID 17570479]
- Th: Ser31 [KEA; PMID 17570479]
- Tle3: Ser267 [KEA; PMID 17570479]
- Tmed9: Thr58 [Sparser; PMID 9430640]
- Tmem245: Ser329 [KEA; PMID 17570479]
- Tnfrsf1b: Thr438 [KEA; PMID 17570479]
- Tp53: Ser389 [REACH, Sparser; PMID 12767922]
- Tp53bp1: Ser552 [KEA; PMID 17570479]; Ser1615 [Sparser; PMID 25789670]; Ser1632 [KEA; PMID 17570479]
- Tra2b: Ser266 [KEA; PMID 17570479]
- Trerf1: Ser490 [KEA; PMID 17570479]
- Ttk: Ser820 [REACH, RLIMS-P; PMID 27631493]
- Usp17lb: Ser41 [REACH, Sparser; PMID 28067227]
- Usp22: Thr147 [Sparser; PMID 27057639]; Ser237 [RLIMS-P, Sparser; PMID 27030811, 27057639]
- Vim: Ser42 [RLIMS-P; PMID 16260496]; Ser51 [Sparser; PMID 21422740]; Ser83 [REACH; PMID 27603133]
- Wee1: Ser121 [REACH; PMID 19489726]
- Wrnip1: Ser65 [KEA; PMID 17570479]
- Zbtb21: Ser991 [KEA; PMID 17570479]
- Zeb1: Ser657 [KEA; PMID 17570479]
- Zfpm1: Ser679 [KEA; PMID 17570479]
- Zhx1: Thr36 [KEA; PMID 17570479]
- Znf335: Ser976 [KEA; PMID 17570479]
- Znf516: Ser116 [KEA; PMID 17570479]
- Zyx: Thr180 [PhosphoNetworks]; Ser269 [KEA, PhosphoNetworks; PMID 17570479]; Ser300 [PhosphoNetworks]; Ser336 [KEA, PhosphoNetworks; PMID 17570479]